Pathway: beta-Lactam resistance - Collinsella stercoris
KEGG pathway cstc01501
Organism: Collinsella stercoris (Prokaryotes > Bacteria > Actinomycetota > Collinsella)
Projected from a reference pathway through KEGG orthologs, so not all of it need apply to this organism.
Class: Human Diseases > Drug resistance: antimicrobial

The beta-lactam antibiotics are the most widely used group of antibiotics, which exert their effect by interfering with the structural crosslinking of peptidoglycans in bacterial cell walls. Over the past decades, a rapid increase in the number of beta-lactam-resistant clinical isolates is observed. Bacterial resistance to beta-lactam antibiotics can be achieved by any of the following strategies: producing inactivating enzymes called beta-lactamases, altering the beta-lactam targets of penicillin-binding proteins (PBPs), reducing transport of beta-lactams into the periplasmic space via changes in porins, and using the mechanisms for exclusion of beta-lactams by way of efflux pumps. Resistance may result from intrinsic properties of organisms, through gene mutations, and through plasmid- and transposon-specified genes.

Interactions and regulation (reference wiring, genes placed by orthology):
- beta-Lactam antibiotics inhibits mrdA and LK434_01765 [ftsI].
- beta-Lactam antibiotics indirectly activates LK434_00975 [oppA]/LK434_00990 [oppD].
- LK434_00975 [oppA]/LK434_00990 [oppD] indirectly activates LK434_07775 [nagZ].

Genes:
- LK434_07775: glycoside hydrolase family 3 C-terminal domain-containing protein [K01207; EC 3.2.1.52]
- LK434_00975: ABC transporter substrate-binding protein [K15580]
- LK434_00990: ABC transporter ATP-binding protein [K15583]
- mrdA (LK434_03650): penicillin-binding protein 2 [K05515; EC 3.4.16.4]
- LK434_01765: penicillin-binding protein 2 [K03587; EC 3.4.16.4]
